7-cyano-7-deazaguanine biosynthesis in Massilia psychrophila

Class: Purine metabolism. Proteins placed by automatic annotation (unreviewed entries).

Member: 6-carboxytetrahydropterin synthase (EC 4.1.2.50). Genes: queD (CR103_08505, A0A2G8T3G1)
  7,8-dihydroneopterin 3'-triphosphate + H2O = 6-carboxy-5,6,7,8-tetrahydropterin + triphosphate + acetaldehyde + 2 H(+) [RHEA:27966]
Member: 7-carboxy-7-deazaguanine synthase (EC 4.3.99.3). Genes: queE (CR103_08500, A0A2G8T2D2)
  6-carboxy-5,6,7,8-tetrahydropterin + H(+) = 7-carboxy-7-carbaguanine + NH4(+) [RHEA:27974]
Member: 7-cyano-7-deazaguanine synthase (EC 6.3.4.20). Genes: queC (CR103_11275, A0A2G8T107)
  7-carboxy-7-carbaguanine + NH4(+) + 2 ATP = 7-cyano-7-carbaguanine + 2 AMP + 2 diphosphate + 2 H(+) [RHEA:27982]
